# map04900 - Drosophila serrata
KEGG pathway dsr04900
Organism: Drosophila serrata (Eukaryotes > Animals > Insects > Diptera)
The steps and any description are KEGG's general ones. This genome's genes are matched to them by orthology.

Genes:
* Sptr (110175917): sepiapterin reductase [K00072; EC 1.1.1.153]
* 110175996: sepiapterin reductase [K00072; EC 1.1.1.153]
* Dhpr (110190711): dihydropteridine reductase [K00357; EC 1.5.1.34]
* ple (110178770): tyrosine 3-monooxygenase [K00501; EC 1.14.16.2]
* Pi3K92E (110177240): phosphatidylinositol 4,5-bisphosphate 3-kinase catalytic subunit delta isoform [K00922; EC 2.7.1.153]
* 110176525: lipase 3 [K01052; EC 3.1.1.13]
* 110177746: lipase 3 [K01052; EC 3.1.1.13]
* Lip4 (110183319): lipase 3 isoform X1 [K01052; EC 3.1.1.13]
* Lip3 (110184123): lipase 3 [K01052; EC 3.1.1.13]
* Pu (110179230): GTP cyclohydrolase 1 isoform X1 [K01495; EC 3.5.4.16]
* 110181456: LOW QUALITY PROTEIN: aromatic-L-amino-acid decarboxylase-like [K01593; EC 4.1.1.28, 4.1.1.105]
* pr (110186112): 6-pyruvoyl tetrahydrobiopterin synthase [K01737; EC 4.2.3.12, 4.1.2.50]
* Pi3K21B (110187562): LOW QUALITY PROTEIN: phosphatidylinositol 3-kinase regulatory subunit gamma [K02649]
* sgg (110182587): serine/threonine-protein kinase PITSLRE isoform X1 [K03083; EC 2.7.11.26]
* gskt (110190713): putative glycogen synthase kinase-3 homolog isoform X1 [K03083; EC 2.7.11.26]
* Hsc70-2 (110188074): heat shock 70 kDa protein cognate 2 [K03283]
* Hsc70-4 (110188689): heat shock 70 kDa protein cognate 4 [K03283]
* Hsc70-1 (110188838): heat shock 70 kDa protein cognate 1 [K03283]
* 110191071: heat shock protein 68 [K03283]
* 110191200: major heat shock 70 kDa protein Ba [K03283]
* 110191337: major heat shock 70 kDa protein Ba-like [K03283]
* 110191421: heat shock protein 68-like [K03283]
* Hsp83 (110182799): heat shock protein 83 [K04079]
* Dop2R (110184171): dopamine D2-like receptor [K04145]
* TkR99D (110176447): tachykinin-like peptides receptor 99D isoform X1 [K04224]
* 110176464: tachykinin-like peptides receptor 86C isoform X1 [K04224]
* 110188216: lutropin-choriogonadotropic hormone receptor isoform X1 [K04249]
* CrzR (110176205): LOW QUALITY PROTEIN: gonadotropin-releasing hormone receptor [K04280]
* AkhR (110185565): gonadotropin-releasing hormone receptor isoform X1 [K04280]
* Ggamma1 (110178407): guanine nucleotide-binding protein subunit gamma-1 [K04347]
* Dsor1 (110184291): dual specificity mitogen-activated protein kinase kinase dSOR1 isoform X1 [K04368; EC 2.7.12.2]
* rl (110182853): mitogen-activated protein kinase ERK-A [K04371; EC 2.7.11.24]
* 110180588: LOW QUALITY PROTEIN: uncharacterized protein LOC110180588 [K04374]
* crc (110182735): uncharacterized protein LOC110182735 isoform X1 [K04374]
* hop (110182018): tyrosine-protein kinase hopscotch [K04447; EC 2.7.10.2]
* Jra (110178000): LOW QUALITY PROTEIN: transcription factor AP-1 [K04448]
* Akt (110191762): LOW QUALITY PROTEIN: RAC serine/threonine-protein kinase [K04456; EC 2.7.11.1]
* nej (110176008): LOW QUALITY PROTEIN: CREB-binding protein [K04498; EC 2.3.1.48]
* Med (110186250): mothers against decapentaplegic homolog 4 isoform X1 [K04501]
* Galphao (110189779): G protein alpha o subunit isoform X1 [K04534]
* Gbeta13F (110184395): guanine nucleotide-binding protein subunit beta-1 [K04536]
* Gbeta5 (110179712): guanine nucleotide-binding protein subunit beta-5 [K04539]
* 110191630: guanine nucleotide-binding protein subunit gamma-1 [K04543]
* 110183743: guanine nucleotide-binding protein subunit gamma-e [K04547]
* Dh44-R2 (110180007): diuretic hormone receptor isoform X1 [K04578]
* Dh44-R1 (110189202): diuretic hormone receptor [K04578]
* Galphai (110188750): G protein alpha i subunit [K04630]
* Galphas (110191496): G protein alpha s subunit isoform X1 [K04632]
* Galphaq (110191233): G protein alpha q subunit isoform X1 [K04634]
* Smr (110178866): uncharacterized protein LOC110178866 [K04650]
* sax (110191580): activin receptor type-1 [K04675; EC 2.7.11.30]
* Ca-alpha1D (110186075): LOW QUALITY PROTEIN: voltage-dependent calcium channel type D subunit alpha-1 [K04851]
* Ca-alpha1T (110181661): voltage-dependent T-type calcium channel subunit alpha-1G isoform X1 [K04854]
* slo (110189081): LOW QUALITY PROTEIN: calcium-activated potassium channel slowpoke [K04936]
* Trpgamma (110181159): LOW QUALITY PROTEIN: transient receptor potential-gamma protein [K04967]
* trp (110190092): transient receptor potential protein isoform X1 [K04967]
* 110188261: insulin-like receptor [K05087; EC 2.7.10.1]
* Grd (110178877): gamma-aminobutyric acid receptor alpha-like [K05175]
* 110181948: gamma-aminobutyric acid receptor subunit alpha-6 [K05175]
* Lcch3 (110181800): gamma-aminobutyric acid receptor subunit beta-like [K05181]
* Rdl (110190462): gamma-aminobutyric acid receptor subunit beta isoform X1 [K05181]
* GluRIA (110178749): glutamate receptor 1 [K05199]
* 110190510: glutamate receptor 1 [K05199]
* Nmdar1 (110177232): glutamate [NMDA] receptor subunit 1 [K05208]
* Nmdar2 (110183499): glutamate receptor ionotropic, NMDA 2B isoform X1 [K05210]
* Ilp6 (110183267): probable insulin-like peptide 6 [K05459]
* norpA (110181675): LOW QUALITY PROTEIN: 1-phosphatidylinositol 4,5-bisphosphate phosphodiesterase [K05858; EC 3.1.4.11]
* Plc21C (110187592): 1-phosphatidylinositol 4,5-bisphosphate phosphodiesterase classes I and II isoform X1 [K05858; EC 3.1.4.11]
* CrebB (110175965): LOW QUALITY PROTEIN: cyclic AMP response element-binding protein B [K05870]
* HDAC1 (110189969): histone deacetylase Rpd3 [K06067; EC 3.5.1.98]
* Hsl (110179545): hormone-sensitive lipase [K07188; EC 3.1.1.79]
* SREBP (110179037): LOW QUALITY PROTEIN: sterol regulatory element-binding protein 1 [K07197]
* mTor (110183941): target of rapamycin [K07203; EC 2.7.11.1]
* betaTub97EF (110176398): tubulin beta chain isoform X1 [K07375]
* betaTub60D (110177149): tubulin beta-3 chain isoform X1 [K07375]
* betaTub56D (110182629): tubulin beta-1 chain [K07375]
* betaTub65B (110183222): probable tubulin beta chain CG32396 [K07375]
* betaTub85D (110189410): LOW QUALITY PROTEIN: tubulin beta-2 chain [K07375]
* rut (110182103): Ca(2+)/calmodulin-responsive adenylate cyclase isoform X1 [K08041; EC 4.6.1.1]
* Ac76E (110189922): adenylate cyclase type 2 isoform X1 [K08042; EC 4.6.1.1]
* Ac3 (110185021): adenylate cyclase type 3 [K08043; EC 4.6.1.1]
* Ac78C (110189946): adenylate cyclase type 8 [K08048; EC 4.6.1.1]
* Ac13E (110179465): adenylate cyclase type 9 isoform X1 [K08049; EC 4.6.1.1]
* kar (110186715): monocarboxylate transporter 10 isoform X1 [K08187]
* Hr38 (110184948): probable nuclear hormone receptor HR38 [K08558]
* CrebA (110176261): cyclic AMP response element-binding protein A isoform X1 [K09048]
* pnr (110191799): GATA-binding factor A isoform X1 [K09183]
* scro (110183954): homeobox protein Nkx-2.4 isoform X1 [K09342]
* Lim3 (110179874): LOW QUALITY PROTEIN: LIM/homeobox protein Lhx4-like [K09374]
* 110181451: LIM/homeobox protein Lhx4 isoform X1 [K09374]
* CycD (110181715): cyclin-A2 isoform X1 [K10151]
* Stat92E (110188679): signal transducer and transcription activator isoform X1 [K11224]
* 110179752: estradiol 17-beta-dehydrogenase 8 [K13370; EC 1.1.1.62, 1.1.1.239]
* Duox (110185672): LOW QUALITY PROTEIN: dual oxidase [K13411; EC 1.6.3.1, 1.11.1.-]
* put (110176414): activin receptor type-2B [K13596; EC 2.7.11.30]
* ninaD (110187473): protein croquemort [K13885]
* MED1 (110190093): mediator of RNA polymerase II transcription subunit 1 isoform X1 [K15144]
* MED14 (110179419): mediator of RNA polymerase II transcription subunit 14 [K15156]
* chico (110183373): insulin receptor substrate 1 [K16172]
* grn (110185603): GATA-binding factor C isoform X1 [K17894]
* Actbeta (110185407): LOW QUALITY PROTEIN: inhibin beta chain [K22687]
* Smox (110179736): mothers against decapentaplegic homolog 3 [K23605]
